Pathway: Pentose phosphate pathway - Porifericola rhodea
KEGG pathway prho00030
Organism: Porifericola rhodea (Prokaryotes > Bacteria > Bacteroidota > Porifericola)
Projected from a reference pathway through KEGG orthologs, so not all of it need apply to this organism.
Class: Metabolism > Carbohydrate metabolism

The pentose phosphate pathway is a process of glucose turnover that produces NADPH as reducing equivalents and pentoses as essential parts of nucleotides. There are two different phases in the pathway. One is irreversible oxidative phase in which glucose-6P is converted to ribulose-5P by oxidative decarboxylation, and NADPH is generated. The other is reversible non-oxidative phase in which phosphorylated sugars are interconverted to generate xylulose-5P, ribulose-5P, and ribose-5P. Phosphoribosyl pyrophosphate (PRPP) formed from ribose-5P is an activated compound used in the biosynthesis of histidine and purine/pyrimidine nucleotides. This pathway map also shows the Entner-Doudoroff pathway where 6-P-gluconate is dehydrated and then cleaved into pyruvate and glyceraldehyde-3P.

Pentose phosphate pathway (Pentose phosphate cycle) (module M00004, complete in this genome):
1. beta-D-Glucose 6-phosphate => D-Glucono-1,5-lactone 6-phosphate. beta-D-Glucose 6-phosphate + NADP+ <=> D-Glucono-1,5-lactone 6-phosphate + NADPH + H+ (R02736, EC 1.1.1.363, 1.1.1.49). Catalysed by glucose-6-phosphate 1-dehydrogenase: zwf (PZB74_19985). Alternatively: beta-D-Glucose 6-phosphate + NAD+ <=> D-Glucono-1,5-lactone 6-phosphate + NADH + H+ (R10907, EC 1.1.1.363). Catalysed by glucose-6-phosphate 1-dehydrogenase: zwf.
2. D-Glucono-1,5-lactone 6-phosphate => 6-Phospho-D-gluconate. D-Glucono-1,5-lactone 6-phosphate + H2O <=> 6-Phospho-D-gluconate (R02035, EC 3.1.1.31). Catalysed by 6-phosphogluconolactonase: PZB74_22035.
3. 6-Phospho-D-gluconate => D-Ribulose 5-phosphate. 6-Phospho-D-gluconate + NADP+ <=> D-Ribulose 5-phosphate + CO2 + NADPH + H+ (R01528, EC 1.1.1.44). Catalysed by 6-phosphogluconate dehydrogenase: gndA (PZB74_19990). Alternatively: 6-Phospho-D-gluconate + NAD+ <=> D-Ribulose 5-phosphate + CO2 + NADH + H+ (R10221, EC 1.1.1.343). Catalysed by 6-phosphogluconate dehydrogenase: gndA.
4. D-Ribulose 5-phosphate <=> D-Xylulose 5-phosphate (R01529, EC 5.1.3.1). Catalysed by ribulose-phosphate 3-epimerase: PZB74_00445, rpe (PZB74_21985).
5. From the product of step 3: D-Ribulose 5-phosphate <=> D-Ribose 5-phosphate. D-Ribose 5-phosphate <=> D-Ribulose 5-phosphate (R01056, EC 5.3.1.6). Catalysed by ribose 5-phosphate isomerase B: rpiB (PZB74_08230), PZB74_19995.
6. D-Ribose 5-phosphate + D-Xylulose 5-phosphate <=> Sedoheptulose 7-phosphate + D-Glyceraldehyde 3-phosphate. Sedoheptulose 7-phosphate + D-Glyceraldehyde 3-phosphate <=> D-Ribose 5-phosphate + D-Xylulose 5-phosphate (R01641, EC 2.2.1.1). Catalysed by transketolase: tkt (PZB74_19175).
7. Sedoheptulose 7-phosphate + D-Glyceraldehyde 3-phosphate <=> D-Erythrose 4-phosphate + D-Fructose 6-phosphate (R08575, EC 2.2.1.2). Catalysed by transaldolase: fsa (PZB74_16715).
8. D-Erythrose 4-phosphate + D-Xylulose 5-phosphate <=> D-Fructose 6-phosphate + D-Glyceraldehyde 3-phosphate. D-Fructose 6-phosphate + D-Glyceraldehyde 3-phosphate <=> D-Erythrose 4-phosphate + D-Xylulose 5-phosphate (R01067, EC 2.2.1.1). Catalysed by transketolase: tkt.
9. D-Fructose 6-phosphate <=> alpha-D-Glucose 6-phosphate. alpha-D-Glucose 6-phosphate <=> D-Fructose 6-phosphate (R13199, EC 5.3.1.9). Catalysed by glucose-6-phosphate isomerase: pgi (PZB74_08670).
10. alpha-D-Glucose 6-phosphate <=> beta-D-Glucose 6-phosphate (R02739, EC 5.3.1.9). Catalysed by glucose-6-phosphate isomerase: pgi.

Formaldehyde assimilation, ribulose monophosphate pathway (module M00345, partly present):
1. D-Ribulose 5-phosphate + Formaldehyde <=> D-arabino-Hex-3-ulose 6-phosphate. Reaction R05338. No gene is listed for this step.
2. D-arabino-Hex-3-ulose 6-phosphate <=> D-Fructose 6-phosphate. Reaction R05339. No gene is listed for this step.
3. D-Fructose 6-phosphate => D-Fructose 1,6-bisphosphate. ATP + D-Fructose 6-phosphate <=> ADP + D-Fructose 1,6-bisphosphate (R00756, EC 2.7.1.11). Catalysed by 6-phosphofructokinase 1: pfkA (PZB74_21205); 6-phosphofructokinase 2: PZB74_09415.
4. D-Fructose 1,6-bisphosphate <=> D-Glyceraldehyde 3-phosphate. D-Fructose 1,6-bisphosphate <=> Glycerone phosphate + D-Glyceraldehyde 3-phosphate (R01068, EC 4.1.2.13). Catalysed by fructose-bisphosphate aldolase, class II: fbaA (PZB74_05365); fructose-bisphosphate aldolase, class I: PZB74_06915.

Further reactions:
- 2-Dehydro-3-deoxy-6-phospho-D-gluconate <=> D-Glyceraldehyde 3-phosphate + Pyruvate (R05605, EC 4.1.2.14). Catalysed by 2-dehydro-3-deoxyphosphogluconate aldolase / (4S)-4-hydroxy-2-oxoglutarate aldolase: PZB74_17460, PZB74_19575.
- D-Ribose 5-phosphate <=> 5-Phospho-alpha-D-ribose 1-diphosphate. ATP + D-Ribose 5-phosphate <=> AMP + 5-Phospho-alpha-D-ribose 1-diphosphate (R01049, EC 2.7.6.1). Catalysed by ribose-phosphate pyrophosphokinase: PZB74_20185.
- 2-Dehydro-3-deoxy-D-gluconate => 2-Dehydro-3-deoxy-6-phospho-D-gluconate. ATP + 2-Dehydro-3-deoxy-D-gluconate <=> ADP + 2-Dehydro-3-deoxy-6-phospho-D-gluconate (R01541, EC 2.7.1.45). Catalysed by 2-dehydro-3-deoxygluconokinase: PZB74_15635, PZB74_17465.
- D-Fructose 1,6-bisphosphate => D-Fructose 6-phosphate. D-Fructose 1,6-bisphosphate + H2O <=> D-Fructose 6-phosphate + Orthophosphate (R00762, EC 3.1.3.11). Catalysed by fructose-1,6-bisphosphatase I: fbp (PZB74_13525); fructose-1,6-bisphosphatase III: PZB74_15645.
- alpha-D-Glucose 6-phosphate <=> beta-D-Fructose 6-phosphate (R02740, EC 5.3.1.9). Catalysed by glucose-6-phosphate isomerase: pgi.
- D-Gluconic acid => 6-Phospho-D-gluconate. ATP + D-Gluconic acid <=> ADP + 6-Phospho-D-gluconate (R01737, EC 2.7.1.12). Catalysed by gluconokinase: PZB74_03060.
- D-Glucono-1,5-lactone => D-Gluconic acid. D-Glucono-1,5-lactone + H2O <=> D-Gluconic acid (R01519, EC 3.1.1.17). Catalysed by gluconolactonase: PZB74_05560.
- D-Ribose <=> D-Ribose 5-phosphate. ATP + D-Ribose <=> ADP + D-Ribose 5-phosphate (R01051, EC 2.7.1.15). Catalysed by ribokinase: rbsK (PZB74_00920).
- alpha-D-Ribose 1-phosphate <=> D-Ribose 5-phosphate (R01057, EC 5.4.2.2). Catalysed by phosphoglucomutase: PZB74_10270.
- beta-D-Glucose <=> D-Glucono-1,5-lactone. beta-D-Glucose + NAD+ <=> D-Glucono-1,5-lactone + NADH + H+ (R01520, EC 1.1.1.47). Catalysed by glucose 1-dehydrogenase: PZB74_02455.
- beta-D-Glucose <=> D-Glucono-1,5-lactone. beta-D-Glucose + NADP+ <=> D-Glucono-1,5-lactone + NADPH + H+ (R01521, EC 1.1.1.47). Catalysed by glucose 1-dehydrogenase: PZB74_02455.
- 2-Deoxy-D-ribose 5-phosphate <=> D-Glyceraldehyde 3-phosphate. 2-Deoxy-D-ribose 5-phosphate <=> D-Glyceraldehyde 3-phosphate + Acetaldehyde (R01066, EC 4.1.2.4). Catalysed by deoxyribose-phosphate aldolase: deoC (PZB74_07080).
- Deoxyribose <=> 2-Deoxy-D-ribose 5-phosphate. 2-Deoxy-D-ribose 5-phosphate + ADP <=> Deoxyribose + ATP (R02750, EC 2.7.1.15). Catalysed by ribokinase: rbsK.

Compounds on the reference map, across all species:
Pyruvate; D-Glucose; D-Fructose 6-phosphate; D-Ribose 5-phosphate; D-Glyceraldehyde 3-phosphate; 5-Phospho-alpha-D-ribose 1-diphosphate; D-Ribose; 3-Phospho-D-glycerate; D-Glucono-1,5-lactone; D-Ribulose 5-phosphate; 2-Dehydro-3-deoxy-D-gluconate; beta-D-Glucose; D-Xylulose 5-phosphate; D-Gluconic acid; D-Glycerate; D-Erythrose 4-phosphate; 6-Phospho-D-gluconate; D-Fructose 1,6-bisphosphate; D-Glyceraldehyde; alpha-D-Ribose 1-phosphate; 2-Phospho-D-glycerate; alpha-D-Glucose 6-phosphate; 2-Deoxy-D-ribose 1-phosphate; 2-Deoxy-D-ribose 5-phosphate; D-Ribose 1,5-bisphosphate; beta-D-Glucose 6-phosphate; D-Ribulose 1,5-bisphosphate; 6-Phospho-2-dehydro-D-gluconate; D-Glucono-1,5-lactone 6-phosphate; Deoxyribose; Sedoheptulose; 2-Amino-2-deoxy-D-gluconate; 2-Dehydro-3-deoxy-6-phospho-D-gluconate; Sedoheptulose 7-phosphate; D-arabino-Hex-3-ulose 6-phosphate; 2-Keto-D-gluconic acid; D-Glucosaminate-6-phosphate

Modules complete in this genome:
- Pentose phosphate pathway (Pentose phosphate cycle) (M00004)
- PRPP biosynthesis, ribose-5P => PRPP (M00005)
- Pentose phosphate pathway, oxidative phase, glucose-6P => ribulose-5P (M00006)
- Pentose phosphate pathway, non-oxidative phase, fructose-6P => ribose-5P (M00007)

Related pathways:
- Glycolysis / Gluconeogenesis; Pentose and glucuronate interconversions; Galactose metabolism; Purine metabolism; Pyrimidine metabolism; Histidine metabolism; Glyoxylate and dicarboxylate metabolism; Vitamin B6 metabolism
